fructose 2,6-bisphosphate biosynthesis

Organism: Kalanchoe fedtschenkoi
Source: KfedtschenkoiCyc enzyme list, placed on PMN pathways by enzyme name (computationally predicted pathway/genome database)

Steps:
1. H2O + β-D-fructose 2,6-bisphosphate => phosphate + β-D-fructofuranose 6-phosphate (EC 3.1.3.46; 3.1.3.46-RXN)
   enzyme: fructose-2,6-bisphosphatase, encoded by Kaladp0036s0283, Kaladp1178s0002, Kaladp0878s0009, Kaladp0040s0748, Kaladp0061s0121, Kaladp0045s0105
   follows step 2
2. β-D-fructofuranose 6-phosphate + ATP => H+ + β-D-fructose 2,6-bisphosphate + ADP (EC 2.7.1.105; 6-PHOSPHOFRUCTO-2-KINASE-RXN)
   enzyme: fructose-6P, 2 kinase, encoded by Kaladp0036s0283, Kaladp1178s0002, Kaladp0878s0009, Kaladp0045s0105

Genes (6): Kaladp0036s0283, Kaladp1178s0002, Kaladp0878s0009, Kaladp0040s0748, Kaladp0061s0121, Kaladp0045s0105

Identifier: PWY66-423
Pathway class: Metabolic Regulator Biosynthesis
Evidence in the reference record: computational

Summary (from the reference record of this pathway):
General Background Fructose-2,6-bisphosphate is a potent allosteric regulator with dual simultaneous functions. It is an activator of phosphofructokinase and an inhibitor of fructose-1,6-bisphosphatase, the key rate-limiting enzymes of glycolysis and gluconeogenesis, respectively [PMID 1657152, 8393580, 7574501]. In plants β-D-fructose 2,6-bisphosphate is a key regulator of primary carbohydrate metabolism in photosynthetic tissues [PMID 10899575]. An increased concentration of intracellular β-D-fructose 2,6-bisphosphate increases glycolytic flux, while at low concentrations of the metabolite, there is a net increase in gluconeogenic flux [PMID 12379646]. The metabolic role of β-D-fructose 2,6-bisphosphate has great potential for therapeutic intervention in type II diabetes [PMID 11165514]. About this Pathway Mammals and plants have bifunctional 6-phosphofructo-2-kinase/fructose-2,6-bisphosphatases (PFK/FBPases) that catalyze both the synthesis and degradation of β-D-fructose 2,6-bisphosphate due to two independent catalytic domains in a single polypeptide chain. The kinase domain is localized within the amino-terminal part of the enzyme, and the bisphosphatase domain is in the carboxy-terminal region [PMID 16839880].TIGAR, a novel p53-inducible protein, only catalyzes the dephosphorylation of β-D-fructose 2,6-bisphosphate. In fungi two different enzymes catalyze the two functions. It has been suggested that the primary role of the enzyme is protection against oxidative stress [PMID 16839880]. It increases flux through gluconeogenesis, which increases the isomerization of β-D-fructofuranose 6-phosphate to D-glucopyranose 6-phosphate. The latter metabolite is diverted into the pentose phosphate pathway resulting in the generation of NADPH required for glutathione-peroxide redox reactions and glutathione-glutaredoxin redox reactions and production of glutathione, an important anti-oxidant.
